Organism: Solanum lycopersicum

Inferred computationally, by protein orthology, from the curated rice pathway; names of forms and residue numbers follow that pathway's proteins.

Steps, following the curated links (steps without a link are placed after those that make their inputs):

(1) 4,4-dimethyl-5alpha-cholesta-8,24-dien-3-beta-ol+NAD(P)H+O2->4alpha-hydroxymethyl-4beta-methyl-5alpha-cholesta-8,24-dien-3beta-ol+NAD(P)++H2O
Reaction: 4,4-dimethyl-5alpha-cholesta-8,24-dien-3-beta-ol + NAD(P)H + O2 => 4alpha-hydroxymethyl-4beta-methyl-5alpha-cholesta-8,24-dien-3beta-ol + NAD(P)+ + H2O
Takes place in: cytosol
Where:
  NAD(P)H = any of NADH, NADPH
  NAD(P)+ = any of NAD+, NADP+
Followed by: step 2

(2) 4alpha-hydroxymethyl-4beta-methyl-5alpha-cholesta-8,24-dien-3beta-ol+NAD(P)H+O2->4alpha-formyl-4beta-methyl-5alpha-cholesta-8,24-dien-3beta-ol+NAD(P)++H2O
Reaction: 4alpha-hydroxymethyl-4beta-methyl-5alpha-cholesta-8,24-dien-3beta-ol + O2 + NAD(P)H => 4alpha-formyl-4beta-methyl-5alpha-cholesta-8,24-dien-3beta-ol + NAD(P)+ + 2 H2O
Takes place in: cytosol
Followed by: step 3

(3) 4alpha-formyl-4beta-methyl-5alpha-cholesta-8,24-dien-3beta-ol+NAD(P)H+O2->4alpha-carboxy-4beta-methyl-5alpha-cholesta-8,24-dien-3beta-ol+NAD(P)++H2O
Reaction: 4alpha-formyl-4beta-methyl-5alpha-cholesta-8,24-dien-3beta-ol + NAD(P)H + O2 => 4alpha-carboxy-4beta-methyl-5alpha-cholesta-8,24-dien-3beta-ol + NAD(P)+ + H2O
Takes place in: cytosol
Catalyst: Homologues of fatty acid hydroxylase (LOC_OS11G48020.1), C-4 methylsterol oxidase activity (EC 1.14.18.9)
Where:
  Homologues of fatty acid hydroxylase (LOC_OS11G48020.1) = any of LOC100736533, SMO4

(4) 4-alpha-methyl zymosterol+NAD(P)H+O2->4alpha-hydroxymethyl-5alpha-cholesta-8,24-dien-3beta-ol+NAD(P)++H2O
Reaction: 4-alpha-methyl zymosterol + NAD(P)H + O2 => 4alpha-hydroxymethyl-5alpha-cholesta-8,24-dien-3beta-ol + NAD(P)+ + H2O
Takes place in: cytosol
Followed by: step 5

(5) 4alpha-hydroxymethyl-5alpha-cholesta-8,24-dien-3beta-ol+NAD(P)H+O2->4alpha-formyl-5alpha-cholesta-8,24-dien-3beta-ol+NAD(P)++H2O
Reaction: 4alpha-hydroxymethyl-5alpha-cholesta-8,24-dien-3beta-ol + NAD(P)H + O2 => 4alpha-formyl-5alpha-cholesta-8,24-dien-3beta-ol + NAD(P)+ + 2 H2O
Takes place in: cytosol
Followed by: step 6

(6) 4alpha-formyl-5alpha-cholesta-8,24-dien-3beta-ol+NAD(P)H+O2->4alpha-carboxy-5alpha-cholesta-8,24-dien-3beta-ol+NAD(P)++H2O
Reaction: 4alpha-formyl-5alpha-cholesta-8,24-dien-3beta-ol + NAD(P)H + O2 => 4alpha-carboxy-5alpha-cholesta-8,24-dien-3beta-ol + NAD(P)+ + H2O
Takes place in: cytosol

(7) Farnesyl-diphosphate farnesyltransferase
Reaction: FAPP => PPi + PSQPP
Takes place in: cytosol
Catalyst: Homologues of squalene synthetase (LOC_OS07G10130.1), obsolete farnesyl-diphosphate farnesyltransferase activity (EC 2.5.1.21)
Where:
  FAPP = 2-trans,6-trans-farnesyl diphosphate(3-)
  PSQPP = presqualene diphosphate
  Homologues of squalene synthetase (LOC_OS07G10130.1) = any of SQS4, Solyc10g079040.2, Solyc10g054130.2, SQS1
Followed by: step 8

(8) presqualene diphosphate+NAD(P)H->squalene+NAD(P)++diphosphate
Reaction: PSQPP + NAD(P)H => SQNE + NAD(P)+ + PPi
Takes place in: cytosol
Catalyst: Homologues of squalene synthetase (LOC_OS07G10130.1), obsolete farnesyl-diphosphate farnesyltransferase activity (EC 2.5.1.21)
Where:
  SQNE = squalene

(9) zymosterol->5alpha-cholesta-7,24-dien-3beta-ol
Reaction: ZSOL => 5alpha-cholesta-7,24-dien-3beta-ol
Takes place in: cytosol
Catalyst: HYD1, cholestenol delta-isomerase activity (EC 5.3.3.5)
Where:
  ZSOL = zymosterol

Genes (7): HYD1, LOC100736533, SMO4, SQS1, SQS4, Solyc10g054130.2, Solyc10g079040.2

Name of the pathway: Cholesterol biosynthesis III (via desmosterol)
Plant Reactome R-SLY-1119439; GO: obsolete cholesterol biosynthetic process via desmosterol (GO:0033489)

Part of: Fatty acid and lipid metabolism